Exopolysaccharide biosynthesis - Gimibacter soli
KEGG pathway gso00543
Organism: Gimibacter soli (Prokaryotes > Bacteria > Alphaproteobacteria > Gimibacter)
Projected from a reference pathway through KEGG orthologs, so not all of it need apply to this organism.
Class: Metabolism > Glycan biosynthesis and metabolism

Genes
* PH603_12655: MraY family glycosyltransferase [K02851; EC 2.7.8.33, 2.7.8.35]
* PH603_11650: hypothetical protein [K19294]
* PH603_11610: undecaprenyl-phosphate glucose phosphotransferase [K20997]
* PH603_00860: serine acetyltransferase [K00640; EC 2.3.1.30]
* PH603_03365: acyltransferase [K16560]
